Galactose metabolism in Corynebacterium propinquum DSM 44285
Subsystem of AGORA2 Corynebacterium propinquum DSM 44285, a genome-scale metabolic model of Corynebacterium propinquum DSM 44285, version 2.01. It holds 5 reactions and 7 genes.

1. 2-dehydro-3-deoxy-6-phosphogalactonate aldolase, EC 4.1.2.21
   2-Dehydro-3-deoxy-D-galactonate 6-phosphate <=> Glyceraldehyde 3-phosphate + Pyruvate  (cytosol)
   Genes: g.29586.CDS.1632

2. Galactokinase, EC 2.7.1.6
   ATP + D-Galactose => ADP + D-galactopyranose 1-phosphate + H+  (cytosol)
   Genes: g.29586.CDS.803 or g.29586.CDS.1183

3. Galactose-1-Phosphate Uridylyltransferase, EC 2.7.7.10, 2.7.7.64
   D-galactopyranose 1-phosphate + H+ + UTP <=> Diphosphate + UDP-D-galactose(2-)  (cytosol)
   Genes: g.29586.CDS.379

4. UDPglucose 4-Epimerase, EC 5.1.3.2
   UDPglucose <=> UDP-D-galactose(2-)  (cytosol)
   Genes: g.29586.CDS.861 or g.29586.CDS.514

5. UTP-Glucose-1-Phosphate Uridylyltransferase, EC 2.7.7.9
   D-Glucose 1-phosphate + H+ + UTP <=> Diphosphate + UDPglucose  (cytosol)
   Genes: g.29586.CDS.1865